Tricin biosynthesis

Organism: Aegilops tauschii
Source: Plant Reactome R-ATA-9609573; GO: flavonoid biosynthetic process (GO:0009813)

Inferred computationally, by protein orthology, from the curated rice pathway; names of forms and residue numbers follow that pathway's proteins.

Part of: Secondary metabolism

Steps (the source gives no order; links and order are inferred where one step's product is used by another):

Reaction 1: Desaturation of Naringenin
naringenin + 2OG + O2 => apigenin + SUCCA + H2O + CO2
Takes place in: cytosol
Catalysed by: AET2Gv20071900, flavone synthase activity (EC 1.14.20.5)
Where:
  naringenin = (S)-naringenin
  2OG = 2-oxoglutarate(2-)
  SUCCA = succinate(2-)
Next: step 2

Reaction 2: Conversion of apigenein to luteolin
NADPH + apigenin + O2 => H2O + luteolin + NADP+
Takes place in: cytosol
Next: step 3

Reaction 3: Conversion of luteolin to chrysoeriol
luteolin + AdoMet => Chrysoeriol + AdoHcy
Takes place in: cytosol
Where:
  AdoMet = S-adenosyl-L-methionine zwitterion
  Chrysoeriol = 4',5,7-trihydroxy-3'-methoxyflavone
  AdoHcy = S-adenosyl-L-homocysteine zwitterion
Next: step 4

Reaction 4: Conversion of chrysoeriol to selgin
Chrysoeriol + O2 + NADPH => H2O + Selgin + NADP+
Takes place in: cytosol
Catalysed by: Homologues of CYP75B4 [endoplasmic reticulum membrane], flavonoid 3'-monooxygenase activity (EC 1.14.14.82)
Where:
  Selgin = 3'-O-methyltricetin
  Homologues of CYP75B4 = any of LOC109773560, LOC109737789
Next: step 5

Reaction 5: Conversion of selgin to tricin
Selgin + AdoMet => Tricin + AdoHcy
Takes place in: cytosol
Catalysed by: Homologues of ROMT-9, obsolete luteolin O-methyltransferase activity (EC 2.1.1.42)
Where:
  Tricin = 3',5'-di-O-methyltricetin
  Homologues of ROMT-9 = any of LOC109771271, LOC109764885, LOC109764884, LOC109782003, LOC109781552, LOC109760687, LOC109734068, LOC109777891, LOC109766475, LOC109734070, LOC109732671, AET1Gv20859600

Members (15): AET1Gv20859600, AET2Gv20071900, LOC109732671, LOC109734068, LOC109734070, LOC109737789, LOC109760687, LOC109764884, LOC109764885, LOC109766475, LOC109771271, LOC109773560, LOC109777891, LOC109781552, LOC109782003